Clusters of the STRING functional association network
Organism: Pan troglodytes

Intraciliary transport particle: IFT81, IFT43, IFT140, TTC21B, TTC30A, IFT52, IFT57, IFT122, IFT80, WDR19, IFT22, IFT74, TTC30B, WDR35, IFT88, TRAF3IP1, IFT27, IFT46, TULP3, TTC21A, IFT172, HSPB11, TTC26, ENSPTRP00000084105, CLUAP1
Intraciliary transport particle B: IFT81, IFT52, IFT57, IFT80, IFT74, IFT88, TRAF3IP1, IFT27, IFT46, IFT172, HSPB11, TTC26, CLUAP1
Intraciliary transport particle B: IFT52, IFT57, IFT80, IFT88, CLUAP1
Flagellum: IFT81, IFT74, IFT27, IFT46, HSPB11
Intraciliary transport particle A: IFT43, IFT140, TTC21B, IFT122, WDR19, WDR35
Mixed, incl. CP2 transcription factor, and ATP-dependent protease La (LON) substrate-binding domain: ASB12, PDZRN4, LONRF2, ZDHHC15, GRHL3
Mixed, incl. Glucose / Sorbosone dehydrogenase, and Histone reader activity: HHIPL2, HHIPL1, TMEM62, WDR62, LRGUK, TONSL, NAT9, RAD51AP1, SETD6, CK820_G0034724-2, TONSL-2, ENSPTRP00000073741, ENSPTRP00000077206, ENSPTRP00000080533, CEACAM5, LOC100613273, MMS22L
Mixed, incl. Histone reader activity, and RAD51 interacting motif: WDR62, LRGUK, TONSL, NAT9, RAD51AP1, TONSL-2, MMS22L
Mixed, incl. Rubisco LSMT substrate-binding, and Calcineurin-like phosphoesterase: TMEM62, SETD6, CK820_G0034724-2, ENSPTRP00000080533, CEACAM5, LOC100613273
Mixed, incl. MKS complex, and Ciliary transition zone: SDCCAG8, TMEM138, CEP290, UNC119B, TCTN2, RPGRIP1L, TMEM107, B9D1, UNC119, MKS1, TMEM17, PDE6D, ARL13B, IQCB1, LOC107970748, NPHP3, CPLANE1, AHI1, TMEM67, OFD1, RP2, TCTN3, ENSPTRP00000053732, TMEM231, TCTN1, TMEM216, ARL2, TMEM237, CK820_G0056848, CC2D2A, CK820_G0043405, CABP2, TMEM107-2, CC2D2B, CK820_G0056062, RPGRIP1, NPHP1, RAB23, B9D2, RPGR, RABL2B, ARL3, TMEM80, ENSPTRP00000088355, SPATA7, CK820_G0029959, ENSPTRP00000090890, LOC736436, INPP5E, NPHP4
Mixed, incl. MKS complex, and Family of unknown function: SDCCAG8, TMEM138, CEP290, TCTN2, RPGRIP1L, TMEM107, B9D1, MKS1, TMEM17, IQCB1, LOC107970748, CPLANE1, AHI1, TMEM67, OFD1, TCTN3, ENSPTRP00000053732, TMEM231, TCTN1, TMEM216, TMEM237, CC2D2A, CK820_G0043405, TMEM107-2, CC2D2B, CK820_G0056062, RPGRIP1, NPHP1, B9D2, RPGR, TMEM80, SPATA7, CK820_G0029959, LOC736436, NPHP4
Mixed, incl. MKS complex, and Photoreceptor distal connecting cilium: SDCCAG8, TMEM138, CEP290, TCTN2, RPGRIP1L, TMEM107, B9D1, MKS1, TMEM17, IQCB1, CPLANE1, AHI1, TMEM67, OFD1, TCTN3, TMEM231, TCTN1, TMEM216, TMEM237, CC2D2A, CK820_G0043405, TMEM107-2, CC2D2B, RPGRIP1, NPHP1, B9D2, RPGR, TMEM80, SPATA7, NPHP4
MKS complex: TCTN2, TMEM107, B9D1, MKS1, TMEM17, AHI1, TMEM67, TCTN3, TMEM231, TCTN1, TMEM216, TMEM237, CC2D2A, TMEM107-2, B9D2
MKS complex: TCTN2, B9D1, MKS1, AHI1, TMEM67, TCTN3, TCTN1, TMEM216, CC2D2A, B9D2
MKS complex: TCTN2, B9D1, TCTN1, CC2D2A, B9D2
Mixed, incl. RPGRIP1 family, and Positive regulation of bicellular tight junction assembly: SDCCAG8, CEP290, RPGRIP1L, IQCB1, OFD1, CK820_G0043405, RPGRIP1, NPHP1, RPGR, NPHP4
RPGRIP1 family, and Positive regulation of bicellular tight junction assembly: RPGRIP1L, RPGRIP1, NPHP1, RPGR, NPHP4
Trafficking of myristoylated proteins to the cilium, and ARL13B-mediated ciliary trafficking of INPP5E: UNC119B, UNC119, PDE6D, ARL13B, NPHP3, RP2, CABP2, RAB23, RABL2B, ARL3, INPP5E
Trafficking of myristoylated proteins to the cilium: UNC119B, UNC119, NPHP3, RP2, ARL3
ARL13B-mediated ciliary trafficking of INPP5E, and Ras family: PDE6D, ARL13B, RAB23, RABL2B, INPP5E
Mixed, incl. Activation of NIMA Kinases NEK9, NEK6, NEK7, and Ciliary inversin compartment: NEK7, NEK9, NEK8, CFAP410, NEK11, NEK1, NEK5, ANKS6, NEK3, LRRC18, AIFM1, ANKS3, NEK6
Ciliary inversin compartment, and Activation of NIMA Kinases NEK9, NEK6, NEK7: NEK7, NEK9, NEK8, ANKS6, ANKS3, NEK6
Loss of Nlp from mitotic centrosomes, and Ciliary transition fiber: PLK3, SASS6, CEP164, GPRC5A, CEP83, CENPJ, PIBF1, HAUS4, CEP128, HAUS2, TTBK2, CCP110, KIAA0753, CEP131, LRRC45, CEP76, HAUS1, CCDC68, HAUS8, CEP89, HAUS5, CEP63, CEP70, CEP135, PLK4, SCLT1, PLK2, CEP120, TDRP, PCM1, TACC1, CNTLN, HAUS6, PCNT, AKAP9, CNTRL, KIF24, CEP97, CDK5RAP2, CEP192, CEP295, HAUS7, CROCC, CCDC14, ENSPTRP00000078378, CEP152, NIN, STIL, CK820_G0019512, ENSPTRP00000087593, HAUS3, CCDC120, ENSPTRP00000091433, ENSPTRP00000093880
Mixed, incl. Centriole replication, and Ciliary transition fiber: PLK3, SASS6, CEP164, CEP83, CENPJ, PIBF1, CEP128, TTBK2, CCP110, KIAA0753, CEP131, LRRC45, CEP76, CCDC68, CEP89, CEP63, CEP135, PLK4, SCLT1, PLK2, TDRP, PCM1, CNTLN, PCNT, AKAP9, CNTRL, KIF24, CEP97, CDK5RAP2, CEP192, CEP295, CROCC, CCDC14, CEP152, NIN, STIL, CCDC120, ENSPTRP00000091433, ENSPTRP00000093880
Centriole replication, and Protein localization to centrosome: PLK3, SASS6, CENPJ, PIBF1, KIAA0753, CEP131, LRRC45, CEP63, CEP135, PLK4, PLK2, TDRP, PCM1, CNTLN, PCNT, AKAP9, CDK5RAP2, CEP192, CEP295, CROCC, CCDC14, CEP152, STIL, ENSPTRP00000091433, ENSPTRP00000093880
Procentriole replication complex, and Protein localization to centrosome: SASS6, CENPJ, PIBF1, KIAA0753, CEP131, LRRC45, CEP63, CEP135, PLK4, PCM1, CNTLN, PCNT, CEP192, CEP295, CROCC, CCDC14, CEP152, STIL
Procentriole replication complex, and Centriole-centriole cohesion: SASS6, CENPJ, LRRC45, CEP135, PLK4, CNTLN, CEP192, CEP295, CROCC, CEP152, STIL
Procentriole replication complex: SASS6, CENPJ, PLK4, CEP152, STIL
Protein localization to centrosome, and Centrosomal protein of 63 kDa: PIBF1, KIAA0753, CEP131, CEP63, PCM1, PCNT, CCDC14
Second polo-box domain, and Centrosomin, N-terminal motif 1: PLK3, PLK2, TDRP, CDK5RAP2, ENSPTRP00000091433
Ciliary transition fiber, and Centriolar subdistal appendage: CEP164, CEP83, CEP128, TTBK2, CCP110, CEP76, CCDC68, CEP89, SCLT1, CNTRL, KIF24, CEP97, NIN, CCDC120
Ciliary transition fiber: CEP164, CEP83, TTBK2, CEP89, SCLT1
Mixed, incl. Possible Fer4-like domain in RNase L inhibitor, RLI, and Programmed cell death protein 2, C-terminal putative domain: BCCIP, TSR3, HEATR3, PDCD2, TSR2
Centriolar subdistal appendage: CEP128, CCDC68, CNTRL, NIN, CCDC120
HAUS complex: GPRC5A, HAUS4, HAUS2, HAUS1, HAUS8, HAUS5, CEP70, HAUS6, HAUS7, CK820_G0019512, ENSPTRP00000087593, HAUS3
HAUS complex: HAUS4, HAUS8, HAUS5, HAUS6, HAUS7, HAUS3
Gamma-tubulin complex, and Dpy-30 motif: CK820_G0051369, NEDD1, TUBGCP3, TUBGCP5, TUBGCP4, TEDC2, FBXO39, TUBG1, TOPAZ1, NME5, TUBD1, CK820_G0049038, TUBE1, MZT2A, TECPR1, MZT1, TUBG2, ENSPTRP00000065631, DYDC2, ENSPTRP00000072756, SH2D4B, TECPR1-2, MZT2B, ENSPTRP00000091137, DYDC1, ENSPTRP00000093544
Gamma-tubulin complex, and Epsilon tubulin: CK820_G0051369, NEDD1, TUBGCP3, TUBGCP5, TUBGCP4, TEDC2, TUBG1, TOPAZ1, TUBD1, CK820_G0049038, TUBE1, MZT2A, TECPR1, MZT1, TUBG2, ENSPTRP00000065631, ENSPTRP00000072756, TECPR1-2, MZT2B, ENSPTRP00000091137, ENSPTRP00000093544
Gamma-tubulin complex: CK820_G0051369, NEDD1, TUBGCP3, TUBGCP5, TUBGCP4, TUBG1, CK820_G0049038, MZT2A, MZT1, TUBG2, ENSPTRP00000065631, ENSPTRP00000072756, MZT2B, ENSPTRP00000091137, ENSPTRP00000093544
Equatorial microtubule organizing center, and Gamma tubulin: CK820_G0051369, TUBGCP3, TUBGCP5, TUBGCP4, TUBG1, CK820_G0049038, MZT1, TUBG2, ENSPTRP00000065631, ENSPTRP00000091137
